Pentose and glucuronate interconversions - Mycolicibacter sinensis
KEGG pathway mjd00040
Organism: Mycolicibacter sinensis (Prokaryotes > Bacteria > Actinomycetota > Mycolicibacter)
The steps and any description are KEGG's general ones. This genome's genes are matched to them by orthology.
Class: Metabolism > Carbohydrate metabolism

Reactions:
* Xylitol <=> D-Xylulose. Xylitol + NAD+ <=> D-Xylulose + NADH + H+ (R01896, EC 1.1.1.14). Catalysed by L-iditol 2-dehydrogenase: JDM601_0112.
* D-Xylulose <=> D-Xylulose 5-phosphate. ATP + D-Xylulose <=> ADP + D-Xylulose 5-phosphate (R01639, EC 2.7.1.17). Catalysed by xylulokinase: glpK (JDM601_1547).
* D-Glucose 1-phosphate => UDP-glucose. UTP + D-Glucose 1-phosphate <=> Diphosphate + UDP-glucose (R00289, EC 2.7.7.9). Catalysed by UTP--glucose-1-phosphate uridylyltransferase: galU (JDM601_0941).
* D-Ribulose 5-phosphate <=> D-Xylulose 5-phosphate (R01529, EC 5.1.3.1). Catalysed by ribulose-phosphate 3-epimerase: rpe (JDM601_2290).
* D-Ribulose 1-phosphate <=> Glycerone phosphate + Glycolaldehyde (R12696, EC 4.1.2.17). Catalysed by L-fuculose-phosphate aldolase: JDM601_2363.
